One subsystem of 16bestgem Desmarestia herbacea MALE, a genome-scale metabolic model of Desmarestia herbacea: 10 reactions and 45 genes.

1. L-Glutamate:NAD+ oxidoreductase (deaminating)
   H2O + L-glutamate + NAD+ <=> 2-oxoglutarate + ammonium + NADH + H+  (cytosol)
   Genes: D_herbacea_M_contig390_9966_1 and D_herbacea_M_contig19_4460_1

2. IDH (ambiguous)
   D-threo-isocitrate + NADP+ <=> 2-oxoglutarate + CO2 + NADPH  (cytosol)
   Genes: D_herbacea_M_contig2_4988_1

3. (R)-2-Methyl-3-oxopropanoyl-CoA CoA-carbonylmutase
   (R)-methylmalonyl-CoA <=> succinyl-CoA  (cytosol)
   Genes: (D_herbacea_M_contig357_9288_1) or (D_herbacea_M_contig266_7175_1) or (D_herbacea_M_contig41_10454_1 and D_herbacea_M_contig41_10456_1) or (D_herbacea_M_contig122_1584_1) or (D_herbacea_M_contig599_13181_1 and D_herbacea_M_contig599_13182_1 and D_herbacea_M_contig599_13180_1) or (D_herbacea_M_contig187_4403_1) or (D_herbacea_M_contig18_4231_1) or (D_herbacea_M_contig31_8339_1) or (D_herbacea_M_contig329_8803_1)

4. Succinate:CoA ligase (ADP-forming)
   succinate + CoA + ATP <=> succinyl-CoA + ADP + phosphate  (cytosol)
   Genes: (D_herbacea_M_contig134_2187_1) or (D_herbacea_M_contig424_10675_1) or (D_herbacea_M_contig2_5046_1)

5. Propanoyl-CoA:carbon-dioxide ligase (ADP-forming)
   ATP + propanoyl-CoA + hydrogencarbonate <=> H+ + (S)-methylmalonyl-CoA + phosphate + ADP  (cytosol)
   Genes: (D_herbacea_M_contig69_14014_1) or (D_herbacea_M_contig154_3084_1) or (D_herbacea_M_contig125_1746_1) or (D_herbacea_M_contig19_4468_1) or (D_herbacea_M_contig85_15370_1) or (D_herbacea_M_contig143_2576_1) or (D_herbacea_M_contig114_1225_1) or (D_herbacea_M_contig34_8975_1) or (D_herbacea_M_contig69_14014_1 and D_herbacea_M_contig6_13229_1)

6. (S)-malyl-CoA hydrolase
   (S)-malyl-CoA + H2O => (S)-malate + CoA + H+  (cytosol)
   Genes: D_herbacea_M_contig63_13621_1

7. (S)-Malate hydro-lyase
   (S)-malate <=> fumarate + H2O  (cytosol)
   Genes: (D_herbacea_M_contig539_12458_1) or (D_herbacea_M_contig15_2860_1) or (D_herbacea_M_contig10_309_1) or (D_herbacea_M_contig66_13798_1)

8. RXN-14971
   an electron-transfer quinone + succinate <=> an electron-transfer quinol + fumarate  (cytosol)
   Genes: (D_herbacea_M_contig33_8841_1) or (D_herbacea_M_contig493_11679_1) or (D_herbacea_M_contig542_12575_1) or (D_herbacea_M_contig470_11448_1) or (D_herbacea_M_contig20_5181_1)

9. (S)-malate:NAD+ oxidoreductase
   (S)-malate + NAD+ <=> oxaloacetate + NADH + H+  (cytosol)
   Genes: (D_herbacea_M_contig125_1730_1) or (D_herbacea_M_contig84_15319_1) or (D_herbacea_M_contig452_11111_1) or (D_herbacea_M_contig452_11111_1 and D_herbacea_M_contig84_15319_1) or (D_herbacea_M_contig405_10352_1) or (D_herbacea_M_contig82_15181_1) or (D_herbacea_M_contig594_13166_1)

10. Citrate oxaloacetate-lyase ((pro-3S)-CH2COO- -> acetyl-CoA)
   acetyl-CoA + H2O + oxaloacetate => citrate + CoA + H+  (cytosol)
   Genes: (D_herbacea_M_contig6_13239_1) or (D_herbacea_M_contig400_10310_1)

Subsystem: methylaspartate cycle